Clusters of the STRING functional association network
Organism: Sorghum bicolor

Iron-sulfur cluster assembly, and Adrenodoxin, iron-sulphur binding site: A0A194YIV6, A0A194YLB0, A0A1B6PA76, A0A1B6PPN4, A0A1B6QBZ8, A0A1B6QNE0, A0A1W0VWN7, A0A1W0W574, A0A1Z5R5U3, A0A1Z5RB26, A0A1Z5RJY4, A0A1Z5RMZ4, C5WQT8_SORBI, C5X1V6_SORBI, C5X3P9_SORBI, C5X5N8_SORBI, C5XFX2_SORBI, C5XNY9_SORBI, C5XQB2_SORBI, C5XQU8_SORBI, C5Y0K0_SORBI, C5Y4F1_SORBI, C5Y664_SORBI, C5YQ13_SORBI, C5Z0J5_SORBI, C5Z3X4_SORBI
Iron-sulfur cluster assembly, and Adrenodoxin, iron-sulphur binding site: A0A194YIV6, A0A1B6PA76, A0A1B6PPN4, A0A1B6QBZ8, A0A1W0VWN7, A0A1W0W574, A0A1Z5R5U3, A0A1Z5RMZ4, C5WQT8_SORBI, C5X1V6_SORBI, C5X3P9_SORBI, C5X5N8_SORBI, C5XFX2_SORBI, C5XQB2_SORBI, C5Y0K0_SORBI, C5Y4F1_SORBI, C5Y664_SORBI, C5YQ13_SORBI, C5Z0J5_SORBI, C5Z3X4_SORBI
Mitochondrial iron-sulfur cluster biogenesis, and Cysteine desulfurase: A0A194YIV6, A0A1B6PA76, A0A1B6QBZ8, A0A1W0VWN7, A0A1W0W574, A0A1Z5R5U3, A0A1Z5RMZ4, C5WQT8_SORBI, C5X1V6_SORBI, C5X3P9_SORBI, C5X5N8_SORBI, C5XFX2_SORBI, C5XQB2_SORBI, C5Y0K0_SORBI, C5Z3X4_SORBI
[2Fe-2S] cluster assembly, and FeS cluster insertion, C-terminal, conserved site: A0A1B6PA76, A0A1B6QBZ8, A0A1W0VWN7, A0A1W0W574, A0A1Z5RMZ4, C5X5N8_SORBI, C5XFX2_SORBI, C5XQB2_SORBI, C5Y0K0_SORBI, C5Z3X4_SORBI
[2Fe-2S] cluster assembly, and Cysteine desulfurase, SufS: A0A1Z5RMZ4, C5XFX2_SORBI, C5XQB2_SORBI, C5Y0K0_SORBI, C5Z3X4_SORBI
Iron-sulfur cluster assembly, and BolA protein: NBP35, A0A1B6PP24, A0A1B6Q1C4, A0A1B6Q2S4, A0A1B6Q9B9, A0A1B6QHU1, A0A1B6QHZ5, A0A1B6QJZ2, A0A1Z5RLM5, A0A1Z5S597, C5WSV3_SORBI, C5X0U8_SORBI, C5X234_SORBI, C5XJ39_SORBI, C5XQM7_SORBI, C5XY74_SORBI, C5YAA6_SORBI, C5YBS0_SORBI, C5YF34_SORBI, C5Z2G6_SORBI
BolA protein, and Glutaredoxin, PICOT-like: NBP35, A0A1B6PP24, A0A1B6Q1C4, A0A1B6Q2S4, A0A1B6QJZ2, C5WSV3_SORBI, C5XJ39_SORBI, C5XQM7_SORBI, C5XY74_SORBI, C5YAA6_SORBI, C5Z2G6_SORBI
BolA protein, and Glutaredoxin, PICOT-like: A0A1B6Q1C4, A0A1B6Q2S4, C5WSV3_SORBI, C5XQM7_SORBI, C5Z2G6_SORBI
CIA complex, and MIP18 family: A0A1B6Q9B9, A0A1B6QHZ5, A0A1Z5S597, C5X234_SORBI, C5YF34_SORBI
Protein lipoylation, and Tricarboxylic acid biosynthetic process: A0A1B6PHX4, A0A1B6PKS1, A0A1B6PP02, A0A1W0W4Q8, A0A1Z5RCJ5, A0A1Z5RD59, C5X1S8_SORBI, LIP1P, LIP1, C5YQZ8_SORBI, C5YS20_SORBI
Lipoic acid metabolism, and Biotinyl protein ligase (BPL) and lipoyl protein ligase (LPL), catalytic domain: A0A1B6PHX4, A0A1B6PP02, C5X1S8_SORBI, LIP1P, LIP1, C5YQZ8_SORBI
Mixed, incl. Molybdenum cofactor biosynthesis, and Nitrate assimilation: A0A194YIG7, A0A194YKW4, A0A194YMU2, A0A194YNQ7, A0A194YQ00, A0A194YQI7, A0A194YSU1, A0A1B6PJS5, A0A1B6PMD5, A0A1W0VST9, A0A1W0VY21, A0A1W0W144, A0A1Z5R301, A0A1Z5R651, A0A1Z5RJ76, A0A1Z5RN39, A0A1Z5RNB1, C5WQV8_SORBI, C5WZA1_SORBI, C5X6A5_SORBI, C5X742_SORBI, C5X8F5_SORBI, C5XG02_SORBI, C5XHG9_SORBI, C5XHL4_SORBI, C5XIN6_SORBI, C5XS78_SORBI, C5XS80_SORBI, C5XS81_SORBI, C5XSV1_SORBI, C5XTG6_SORBI, C5XUJ7_SORBI, C5XUW2_SORBI, MOCS3, C5Y2G0_SORBI, C5Y900_SORBI, C5Y9G5_SORBI, C5Y9M4_SORBI, C5Y9U8_SORBI, C5YI27_SORBI, C5YM76_SORBI, C5YQW6_SORBI, C5YRH3_SORBI, C5YYY8_SORBI, C5Z025_SORBI, C5Z026_SORBI, MOCS3-2, ramosa1
Molybdenum cofactor biosynthesis, and Nitrate assimilation: A0A194YIG7, A0A194YKW4, A0A194YMU2, A0A194YQI7, A0A194YSU1, A0A1B6PJS5, A0A1B6PMD5, A0A1W0VY21, A0A1Z5R301, A0A1Z5R651, A0A1Z5RJ76, A0A1Z5RNB1, C5WZA1_SORBI, C5X6A5_SORBI, C5X8F5_SORBI, C5XG02_SORBI, C5XHG9_SORBI, C5XHL4_SORBI, C5XS78_SORBI, C5XS80_SORBI, C5XS81_SORBI, C5XSV1_SORBI, C5XTG6_SORBI, C5XUJ7_SORBI, C5XUW2_SORBI, MOCS3, C5Y2G0_SORBI, C5Y900_SORBI, C5Y9G5_SORBI, C5Y9M4_SORBI, C5Y9U8_SORBI, C5YI27_SORBI, C5YM76_SORBI, C5YQW6_SORBI, C5YRH3_SORBI, C5Z025_SORBI, C5Z026_SORBI, MOCS3-2, ramosa1
Molybdenum cofactor biosynthesis, and Nitrate transporter: A0A194YIG7, A0A194YKW4, A0A194YMU2, A0A194YQI7, A0A194YSU1, A0A1B6PJS5, A0A1B6PMD5, A0A1W0VY21, A0A1Z5R301, A0A1Z5R651, A0A1Z5RJ76, A0A1Z5RNB1, C5WZA1_SORBI, C5X6A5_SORBI, C5X8F5_SORBI, C5XHG9_SORBI, C5XHL4_SORBI, C5XS78_SORBI, C5XS80_SORBI, C5XS81_SORBI, C5XSV1_SORBI, C5XTG6_SORBI, C5XUJ7_SORBI, C5XUW2_SORBI, MOCS3, C5Y2G0_SORBI, C5Y9G5_SORBI, C5Y9M4_SORBI, C5Y9U8_SORBI, C5YM76_SORBI, C5YQW6_SORBI, C5YRH3_SORBI, MOCS3-2
Molybdenum cofactor biosynthesis, and Nitrate transporter: A0A194YKW4, A0A194YMU2, A0A194YQI7, A0A194YSU1, A0A1B6PJS5, A0A1B6PMD5, A0A1W0VY21, A0A1Z5RNB1, C5X6A5_SORBI, C5X8F5_SORBI, C5XHG9_SORBI, C5XHL4_SORBI, C5XS78_SORBI, C5XS80_SORBI, C5XS81_SORBI, C5XSV1_SORBI, C5XTG6_SORBI, C5XUJ7_SORBI, C5XUW2_SORBI, MOCS3, C5Y2G0_SORBI, C5Y9M4_SORBI, C5Y9U8_SORBI, C5YM76_SORBI, C5YRH3_SORBI, MOCS3-2
Molybdenum cofactor biosynthesis, and Sulfurtransferase TST/MPST-like: A0A194YKW4, A0A194YMU2, A0A194YQI7, A0A194YSU1, A0A1B6PJS5, A0A1B6PMD5, C5X6A5_SORBI, C5X8F5_SORBI, C5XHG9_SORBI, C5XUJ7_SORBI, C5XUW2_SORBI, MOCS3, C5Y2G0_SORBI, C5Y9M4_SORBI, C5Y9U8_SORBI, C5YRH3_SORBI, MOCS3-2
Sulfur relay system: A0A194YKW4, A0A194YQI7, A0A1B6PMD5, C5X8F5_SORBI, C5XUJ7_SORBI, C5XUW2_SORBI, MOCS3, C5Y9M4_SORBI, C5Y9U8_SORBI, MOCS3-2
Molybdopterin synthase complex, and MoaB/Mog domain: A0A194YQI7, C5XUJ7_SORBI, C5XUW2_SORBI, C5Y9M4_SORBI, C5Y9U8_SORBI
Sulfurtransferase TST/MPST-like, and Molybdenum cofactor biosynthesis: A0A194YMU2, A0A194YSU1, A0A1B6PJS5, C5X6A5_SORBI, C5XHG9_SORBI, C5Y2G0_SORBI, C5YRH3_SORBI
Nitrate reductase NADH dependent, and Nitrite reductase activity: A0A1Z5RNB1, C5XS81_SORBI, C5XSV1_SORBI, C5XTG6_SORBI, C5YM76_SORBI
Mixed, incl. Protein unfolding, and Ribosomal protein S15, bacterial-type: A0A1B6PIT0, A0A1W0VWL5, A0A1W0VXN7, C5X5D4_SORBI, C5XV31_SORBI
tRNA threonylcarbamoyladenosine dehydratase, and Prosthetic group metabolic process: A0A1Z5R301, A0A1Z5R651, A0A1Z5RJ76, C5WZA1_SORBI, C5YQW6_SORBI
Mixed, incl. Sulfite oxidase activity, and Hydrogen sulfide metabolic process: C5XG02_SORBI, C5Y900_SORBI, C5YI27_SORBI, C5Z025_SORBI, C5Z026_SORBI, ramosa1
Protein ufmylation: A0A194YNQ7, A0A194YQ00, A0A1W0VST9, C5WQV8_SORBI, C5XIN6_SORBI, C5YYY8_SORBI
Mixed, incl. Methylglyoxal catabolic process to lactate, and Mature ribosome assembly: A0A194YKZ8, A0A194YM90, A0A194YMR4, A0A1B6P8Y5, A0A1B6PG37, A0A1B6PG41, A0A1B6PJQ8, A0A1B6Q205, A0A1B6Q5Y4, A0A1B6Q6B4, A0A1B6QBN9, A0A1W0VVA7, A0A1W0VVD6, A0A1W0W627, A0A1W0W771, A0A1Z5RMH2, A0A1Z5RP37, A0A1Z5S4N1, A0A1Z5S5P9, C5WNL0_SORBI, C5WPH7_SORBI, C5WUM8_SORBI, C5WY30_SORBI, C5X1M7_SORBI, C5X5E8_SORBI, C5X6L3_SORBI, C5XCI9_SORBI, C5XJM9_SORBI, C5XMB9_SORBI, C5XQ30_SORBI, C5XQ31_SORBI, C5XQ32_SORBI, C5XRH9_SORBI, C5XTZ5_SORBI, C5XWQ4_SORBI, C5XY41_SORBI, C5Y039_SORBI, C5Y5C9_SORBI, C5Y917_SORBI, C5YA50_SORBI, C5YT19_SORBI, C5YTE9_SORBI, C5YV65_SORBI, C5YX99_SORBI, C5YZ74_SORBI, C5Z1R8_SORBI, C5Z1Z2_SORBI, C5Z1Z3_SORBI
Mixed, incl. Methylglyoxal catabolic process to lactate, and Sulfide oxidation to sulfate: A0A194YM90, A0A194YMR4, A0A1B6P8Y5, A0A1B6PG37, A0A1B6PG41, A0A1B6PJQ8, A0A1B6Q205, A0A1B6Q5Y4, A0A1B6QBN9, A0A1W0VVA7, A0A1W0VVD6, A0A1W0W627, A0A1W0W771, A0A1Z5RMH2, A0A1Z5RP37, A0A1Z5S4N1, A0A1Z5S5P9, C5WNL0_SORBI, C5WPH7_SORBI, C5WUM8_SORBI, C5WY30_SORBI, C5X1M7_SORBI, C5X5E8_SORBI, C5X6L3_SORBI, C5XCI9_SORBI, C5XJM9_SORBI, C5XMB9_SORBI, C5XQ30_SORBI, C5XQ31_SORBI, C5XRH9_SORBI, C5XTZ5_SORBI, C5XWQ4_SORBI, C5XY41_SORBI, C5Y039_SORBI, C5Y5C9_SORBI, C5YA50_SORBI, C5YT19_SORBI, C5YTE9_SORBI, C5YV65_SORBI, C5YX99_SORBI, C5YZ74_SORBI, C5Z1Z2_SORBI, C5Z1Z3_SORBI
Mixed, incl. Methylglyoxal catabolic process to lactate, and Glucose/Sorbosone dehydrogenase: A0A194YM90, A0A1B6P8Y5, A0A1B6PG37, A0A1B6PG41, A0A1B6PJQ8, A0A1W0VVD6, A0A1W0W771, A0A1Z5S4N1, A0A1Z5S5P9, C5WPH7_SORBI, C5X1M7_SORBI, C5X5E8_SORBI, C5XCI9_SORBI, C5XMB9_SORBI, C5XWQ4_SORBI, C5XY41_SORBI, C5Y039_SORBI, C5Y5C9_SORBI, C5YA50_SORBI, C5YT19_SORBI, C5YV65_SORBI, C5YX99_SORBI
Mixed, incl. Methylglyoxal catabolic process to D-lactate via S-lactoyl-glutathione, and Deglycase PfpI: A0A1B6P8Y5, A0A1B6PG37, A0A1B6PG41, A0A1B6PJQ8, A0A1W0W771, A0A1Z5S4N1, A0A1Z5S5P9, C5X1M7_SORBI, C5X5E8_SORBI, C5XMB9_SORBI, C5XWQ4_SORBI, C5XY41_SORBI, C5Y039_SORBI, C5Y5C9_SORBI, C5YA50_SORBI, C5YV65_SORBI, C5YX99_SORBI
Lactoylglutathione lyase activity, and Hydroxyacylglutathione hydrolase: A0A1B6P8Y5, A0A1B6PG37, A0A1B6PG41, A0A1B6PJQ8, C5X1M7_SORBI, C5X5E8_SORBI, C5Y039_SORBI, C5Y5C9_SORBI, C5YA50_SORBI, C5YV65_SORBI
Hydroxyacylglutathione hydrolase, and Lactoylglutathione lyase activity: A0A1B6PG37, A0A1B6PJQ8, C5X1M7_SORBI, C5X5E8_SORBI, C5YA50_SORBI
Mixed, incl. Sulfide oxidation to sulfate, and Endoribonuclease YbeY: A0A194YMR4, A0A1B6Q205, A0A1B6Q5Y4, A0A1B6QBN9, A0A1W0VVA7, A0A1W0W627, A0A1Z5RMH2, A0A1Z5RP37, C5WNL0_SORBI, C5WUM8_SORBI, C5WY30_SORBI, C5XJM9_SORBI, C5XRH9_SORBI, C5XTZ5_SORBI, C5YTE9_SORBI, C5YZ74_SORBI, C5Z1Z2_SORBI, C5Z1Z3_SORBI
Mixed, incl. Endoribonuclease YbeY, and AKAP7 25 RNA ligase-like domain: A0A194YMR4, A0A1B6Q205, A0A1B6Q5Y4, A0A1B6QBN9, A0A1W0VVA7, A0A1Z5RMH2, A0A1Z5RP37, C5WUM8_SORBI, C5XJM9_SORBI, C5XRH9_SORBI, C5XTZ5_SORBI, C5YTE9_SORBI, C5Z1Z2_SORBI
Endoribonuclease YbeY, and AKAP7 25 RNA ligase-like domain: A0A194YMR4, A0A1B6Q5Y4, A0A1W0VVA7, A0A1Z5RMH2, C5XJM9_SORBI, C5Z1Z2_SORBI
tRNA pseudouridine synthase, and rRNA (cytosine) methyltransferase activity: A0A1B6QBN9, A0A1Z5RP37, C5WUM8_SORBI, C5XTZ5_SORBI, C5YTE9_SORBI
Mixed, incl. Ribosomal protein S4, conserved site, and Ribosomal protein S2, bacteria/mitochondria/plastid: A0A1B6PLQ0, A0A1B6QM73, A0A1Z5RFU0, rps4, C5WVA6_SORBI, C5X1V3_SORBI
Mitochondrial glycoprotein, and Solute carrier family 35: A0A194YKZ8, A0A1B6Q6B4, C5XQ32_SORBI, C5Y917_SORBI, C5Z1R8_SORBI
Thiamine metabolic process, and Vitamin B6 metabolism: A0A194YNG8, A0A1B6PDW4, A0A1B6Q821, A0A1B6QBW1, A0A1B6QNP3, A0A1W0W1P7, A0A1Z5RBA6, A0A1Z5RD41, A0A1Z5SBS4, C5WPN8_SORBI, C5WVD5_SORBI, THI1-2, C5XH23_SORBI, C5XJY7_SORBI, C5XKI5_SORBI, THI1-1, C5XYG9_SORBI, C5YEB8_SORBI, C5YTC8_SORBI, C5YU07_SORBI, C5YWW8_SORBI, C5Z1B8_SORBI
Thiamine metabolic process, and Adenylate kinase, active site lid domain: A0A1B6QBW1, A0A1B6QNP3, A0A1Z5RBA6, C5WPN8_SORBI, THI1-2, C5XH23_SORBI, C5XJY7_SORBI, C5XKI5_SORBI, THI1-1, C5YEB8_SORBI, C5YTC8_SORBI, C5YU07_SORBI, C5YWW8_SORBI
Thiamine biosynthetic process: C5WPN8_SORBI, THI1-2, C5XKI5_SORBI, THI1-1, C5YTC8_SORBI
Thiamine binding, and Thiaminase-2/PQQC: A0A1Z5RBA6, C5XH23_SORBI, C5XJY7_SORBI, C5YEB8_SORBI, C5YWW8_SORBI
